Organism: Galbibacter BG1, genome GCF_013391805.1 (Bacteroidota); 7 of 11 orthologous groups of one pathway present.

- ThiC, 4-amino-2-methyl-5-hydroxymethylpyrimidine (HMP) synthase ThiC (COG0422; EC 4.1.99.17): HX109_RS05175 (WP_178950134.1, 618 aa)
- ThiD, Hydroxymethylpyrimidine/phosphomethylpyrimidine kinase (COG0351; EC 2.7.1.49;EC 2.7.4.7): HX109_RS05165 (WP_178950132.1, 251 aa)
- ThiS, Sulfur carrier protein ThiS (COG2104): HX109_RS05180 (WP_178950135.1, 66 aa)
- ThiE, Thiamine monophosphate synthase (COG0352; EC 2.5.1.3): HX109_RS05160 (WP_178950131.1, 214 aa), HX109_RS05170 (WP_178950133.1, 199 aa)
- ThiG, Thiazole synthase ThiGH, ThiG subunit (COG2022; EC 2.8.1.10): HX109_RS05155 (WP_317170445.1, 269 aa)
- ThiH, 2-iminoacetate synthase ThiH (COG1060; EC 4.1.99.19): HX109_RS05150 (WP_178950129.1, 370 aa)
- ThiL, Thiamine monophosphate kinase (COG0611; EC 2.7.4.16): HX109_RS06455 (WP_178950379.1, 350 aa)
Not found in this genome: ThiI (COG0301), ThiM (COG2145), ThiN (COG1564), ThiR (COG1992)

Pathway or system: Thiamine biosynthesis.
